Organism: Sphingobacterium alkalisoli. Proteins placed by automatic annotation (unreviewed entries).

Sub-pathway: 4-methyl-5-(2-phosphoethyl)-thiazole from 5-(2-hydroxyethyl)-4-methylthiazole
Step 1 of 1: hydroxyethylthiazole kinase (EC 2.7.1.50). Genes: thiM (FAZ19_17745, A0A4U0GWC6)
  5-(2-hydroxyethyl)-4-methylthiazole + ATP = 4-methyl-5-(2-phosphooxyethyl)-thiazole + ADP + H(+) [RHEA:24212]

Sub-pathway: thiamine phosphate from 4-amino-2-methyl-5-diphosphomethylpyrimidine and 4-methyl-5-(2-phosphoethyl)-thiazole
Step 1 of 1: thiamine phosphate synthase (EC 2.5.1.3). Genes: thiE (FAZ19_17740, A0A4U0GXM7)
  4-methyl-5-(2-phosphooxyethyl)-thiazole + 4-amino-2-methyl-5-(diphosphooxymethyl)pyrimidine + H(+) = thiamine phosphate + diphosphate [RHEA:22328]
  2-(2-carboxy-4-methylthiazol-5-yl)ethyl phosphate + 4-amino-2-methyl-5-(diphosphooxymethyl)pyrimidine + 2 H(+) = thiamine phosphate + CO2 + diphosphate [RHEA:47848]
  2-[(2R,5Z)-2-carboxy-4-methylthiazol-5(2H)-ylidene]ethyl phosphate + 4-amino-2-methyl-5-(diphosphooxymethyl)pyrimidine + 2 H(+) = thiamine phosphate + CO2 + diphosphate [RHEA:47844]
Step 1 of 1: thiamine phosphate synthase (EC 2.5.1.3). Genes: thiE (FAZ19_12645, A0A4U0H443)
  2-(2-carboxy-4-methylthiazol-5-yl)ethyl phosphate + 4-amino-2-methyl-5-(diphosphooxymethyl)pyrimidine + 2 H(+) = thiamine phosphate + CO2 + diphosphate [RHEA:47848]
  2-[(2R,5Z)-2-carboxy-4-methylthiazol-5(2H)-ylidene]ethyl phosphate + 4-amino-2-methyl-5-(diphosphooxymethyl)pyrimidine + 2 H(+) = thiamine phosphate + CO2 + diphosphate [RHEA:47844]
  4-methyl-5-(2-phosphooxyethyl)-thiazole + 4-amino-2-methyl-5-(diphosphooxymethyl)pyrimidine + H(+) = thiamine phosphate + diphosphate [RHEA:22328]

Sub-pathway: thiamine diphosphate from thiamine phosphate
Step 1 of 1: thiamine-phosphate kinase (EC 2.7.4.16). Genes: thiL (FAZ19_00595, A0A4U0H7I6)
  thiamine phosphate + ATP = thiamine diphosphate + ADP [RHEA:15913]

Not placed at a step:
Member: phosphomethylpyrimidine synthase (EC 4.1.99.17). Genes: thiC (FAZ19_12655, A0A4U0H350)
  5-amino-1-(5-phospho-beta-D-ribosyl)imidazole + S-adenosyl-L-methionine = 4-amino-2-methyl-5-(phosphooxymethyl)pyrimidine + CO + 5'-deoxyadenosine + formate + L-methionine + 3 H(+) [RHEA:24840]
Member: thiazole synthase (EC 2.8.1.10). Genes: thiG (FAZ19_12640, A0A4U0H385)
  [ThiS sulfur-carrier protein]-C-terminal-Gly-aminoethanethioate + 2-iminoacetate + 1-deoxy-D-xylulose 5-phosphate = [ThiS sulfur-carrier protein]-C-terminal Gly-Gly + 2-[(2R,5Z)-2-carboxy-4-methylthiazol-5(2H)-ylidene]ethyl phosphate + 2 H2O + H(+) [RHEA:26297]
Member: aminopyrimidine aminohydrolase (EC 3.5.99.2). Genes: tenA (FAZ19_17730, A0A4U0GZS6)
  4-amino-5-aminomethyl-2-methylpyrimidine + H2O = 4-amino-5-hydroxymethyl-2-methylpyrimidine + NH4(+) [RHEA:31799]
  thiamine + H2O = 5-(2-hydroxyethyl)-4-methylthiazole + 4-amino-5-hydroxymethyl-2-methylpyrimidine + H(+) [RHEA:17509]

Pathway: thiamine diphosphate biosynthesis (cofactor biosynthesis) in Sphingobacterium alkalisoli.
